Regulon: Ciclev10025339m.g targets
Species: Citrus clementina
Database: PlantRegMap
Method: promoter scan with the factor's binding motif, no further support

Genes with the motif in their promoter (261):
Ciclev10006480m.g, Ciclev10018739m.g, Ciclev10000079m.g, Ciclev10023843m.g, Ciclev10004215m.g, Ciclev10030606m.g, Ciclev10016872m.g, Ciclev10033843m.g, Ciclev10022415m.g, Ciclev10013501m.g, Ciclev10006462m.g, Ciclev10015175m.g, Ciclev10001117m.g, Ciclev10022764m.g, Ciclev10009760m.g, Ciclev10030107m.g, Ciclev10005850m.g, Ciclev10022668m.g, Ciclev10027789m.g, Ciclev10000168m.g, Ciclev10018573m.g, Ciclev10029606m.g, Ciclev10016102m.g, Ciclev10008459m.g, Ciclev10033470m.g,
Ciclev10005246m.g, Ciclev10033308m.g, Ciclev10009291m.g, Ciclev10014385m.g, Ciclev10033704m.g, Ciclev10031583m.g, Ciclev10006137m.g, Ciclev10006785m.g, Ciclev10024264m.g, Ciclev10020911m.g, Ciclev10033150m.g, Ciclev10014266m.g, Ciclev10027211m.g, Ciclev10007428m.g, Ciclev10007556m.g, Ciclev10011268m.g, Ciclev10019010m.g, Ciclev10009521m.g, Ciclev10019098m.g, Ciclev10004063m.g, Ciclev10021954m.g, Ciclev10013395m.g, Ciclev10007849m.g, Ciclev10028798m.g, Ciclev10031195m.g,
Ciclev10019770m.g, Ciclev10004080m.g, Ciclev10006395m.g, Ciclev10031292m.g, Ciclev10020225m.g, Ciclev10017343m.g, Ciclev10025390m.g, Ciclev10015947m.g, Ciclev10009493m.g, Ciclev10031405m.g, Ciclev10000822m.g, Ciclev10030973m.g, Ciclev10006799m.g, Ciclev10004460m.g, Ciclev10021409m.g, Ciclev10013249m.g, Ciclev10017565m.g, Ciclev10022993m.g, Ciclev10024361m.g, Ciclev10010465m.g, Ciclev10017890m.g, Ciclev10014140m.g, Ciclev10025327m.g, Ciclev10006496m.g, Ciclev10023149m.g,
Ciclev10021191m.g, Ciclev10033710m.g, Ciclev10015254m.g, Ciclev10032088m.g, Ciclev10005242m.g, Ciclev10004221m.g, Ciclev10031122m.g, Ciclev10024814m.g, Ciclev10014810m.g, Ciclev10033270m.g, Ciclev10005240m.g, Ciclev10030364m.g, Ciclev10020787m.g, Ciclev10014159m.g, Ciclev10006058m.g, Ciclev10008358m.g, Ciclev10000532m.g, Ciclev10032119m.g, Ciclev10030301m.g, Ciclev10003610m.g, Ciclev10022111m.g, Ciclev10001110m.g, Ciclev10002870m.g, Ciclev10032218m.g, Ciclev10030421m.g,
Ciclev10033924m.g, Ciclev10018885m.g, Ciclev10023893m.g, Ciclev10029655m.g, Ciclev10023156m.g, Ciclev10023308m.g, Ciclev10017058m.g, Ciclev10023541m.g, Ciclev10001480m.g, Ciclev10026028m.g, Ciclev10025416m.g, Ciclev10012552m.g, Ciclev10024561m.g, Ciclev10009711m.g, Ciclev10020314m.g, Ciclev10000479m.g, Ciclev10017570m.g, Ciclev10017119m.g, Ciclev10015835m.g, Ciclev10004020m.g, Ciclev10012937m.g, Ciclev10027209m.g, Ciclev10021988m.g, Ciclev10019499m.g, Ciclev10031367m.g,
Ciclev10011592m.g, Ciclev10007227m.g, Ciclev10023139m.g, Ciclev10023598m.g, Ciclev10010439m.g, Ciclev10027662m.g, Ciclev10015433m.g, Ciclev10031611m.g, Ciclev10010203m.g, Ciclev10030527m.g, Ciclev10003551m.g, Ciclev10027790m.g, Ciclev10033981m.g, Ciclev10019327m.g, Ciclev10006355m.g, Ciclev10008521m.g, Ciclev10001976m.g, Ciclev10018570m.g, Ciclev10001563m.g, Ciclev10026689m.g, Ciclev10014014m.g, Ciclev10027411m.g, Ciclev10001827m.g, Ciclev10000488m.g, Ciclev10011261m.g,
Ciclev10018207m.g, Ciclev10023989m.g, Ciclev10028121m.g, Ciclev10011300m.g, Ciclev10018519m.g, Ciclev10007429m.g, Ciclev10004328m.g, Ciclev10017897m.g, Ciclev10027256m.g, Ciclev10014919m.g, Ciclev10001042m.g, Ciclev10032310m.g, Ciclev10009655m.g, Ciclev10018733m.g, Ciclev10025443m.g, Ciclev10015763m.g, Ciclev10033197m.g, Ciclev10022624m.g, Ciclev10015036m.g, Ciclev10020016m.g, Ciclev10011020m.g, Ciclev10007006m.g, Ciclev10010102m.g, Ciclev10004293m.g, Ciclev10013793m.g,
Ciclev10033148m.g, Ciclev10025816m.g, Ciclev10028901m.g, Ciclev10026821m.g, Ciclev10029072m.g, Ciclev10026879m.g, Ciclev10032471m.g, Ciclev10003832m.g, Ciclev10024480m.g, Ciclev10022206m.g, Ciclev10018069m.g, Ciclev10001139m.g, Ciclev10011749m.g, Ciclev10025468m.g, Ciclev10004931m.g, Ciclev10025181m.g, Ciclev10023027m.g, Ciclev10027695m.g, Ciclev10007952m.g, Ciclev10020947m.g, Ciclev10002702m.g, Ciclev10009912m.g, Ciclev10011715m.g, Ciclev10016210m.g, Ciclev10018586m.g,
Ciclev10026735m.g, Ciclev10032213m.g, Ciclev10026335m.g, Ciclev10010472m.g, Ciclev10033484m.g, Ciclev10008999m.g, Ciclev10030471m.g, Ciclev10000708m.g, Ciclev10003034m.g, Ciclev10030560m.g, Ciclev10006301m.g, Ciclev10006955m.g, Ciclev10020825m.g, Ciclev10023380m.g, Ciclev10018329m.g, Ciclev10004955m.g, Ciclev10015120m.g, Ciclev10011923m.g, Ciclev10024009m.g, Ciclev10017862m.g, Ciclev10009855m.g, Ciclev10026768m.g, Ciclev10003530m.g, Ciclev10007545m.g, Ciclev10024288m.g,
Ciclev10015347m.g, Ciclev10014138m.g, Ciclev10005220m.g, Ciclev10013775m.g, Ciclev10003329m.g, Ciclev10009195m.g, Ciclev10006740m.g, Ciclev10001544m.g, Ciclev10005394m.g, Ciclev10006983m.g, Ciclev10016601m.g, Ciclev10000084m.g, Ciclev10025887m.g, Ciclev10033031m.g, Ciclev10025169m.g, Ciclev10028703m.g, Ciclev10015237m.g, Ciclev10014254m.g, Ciclev10021823m.g, Ciclev10016072m.g, Ciclev10017812m.g, Ciclev10031101m.g, Ciclev10011260m.g, Ciclev10024989m.g, Ciclev10012868m.g,
Ciclev10027476m.g, Ciclev10013048m.g, Ciclev10005899m.g, Ciclev10033234m.g, Ciclev10003431m.g, Ciclev10009995m.g, Ciclev10027660m.g, Ciclev10001371m.g, Ciclev10027485m.g, Ciclev10014079m.g, Ciclev10027924m.g
